A KEGG organism pathway
Organism: Candidatus Rhabdochlamydia porcellionis (Prokaryotes > Bacteria > Chlamydiota > Rhabdochlamydia)
Genes are placed on KEGG's reference pathway by orthology. The organism may not use every step.

## Reaction sequence 1
(1) UMP <=> UDP. ATP + UMP <=> ADP + UDP (R00158, EC 2.7.4.22). Catalysed by uridylate kinase: RHAB15C_0001231.
(2) UDP <=> UTP. ATP + UDP <=> ADP + UTP (R00156, EC 2.7.4.6). Catalysed by nucleoside-diphosphate kinase: RHAB15C_0001077.
(3) UTP => CTP. ATP + UTP + Ammonia <=> ADP + Orthophosphate + CTP (R00571, EC 6.3.4.2). Catalysed by CTP synthase: RHAB15C_0000643. Alternatively: ATP + UTP + L-Glutamine + H2O <=> ADP + Orthophosphate + CTP + L-Glutamate (R00573, EC 6.3.4.2). Catalysed by CTP synthase: RHAB15C_0000643.
(4) CTP <=> CDP. ATP + CDP <=> ADP + CTP (R00570, EC 2.7.4.6). Catalysed by nucleoside-diphosphate kinase: RHAB15C_0001077.

## Reaction sequence 2
(1) ADP => dADP. dADP + Thioredoxin disulfide + H2O <=> Thioredoxin + ADP (R02017, EC 1.17.4.1). Catalysed by ribonucleoside-diphosphate reductase alpha chain: RHAB15C_0000412; ribonucleoside-diphosphate reductase beta chain: RHAB15C_0000411.
(2) dADP => dATP. ATP + dADP <=> ADP + dATP (R01137, EC 2.7.4.6). Catalysed by nucleoside-diphosphate kinase: RHAB15C_0001077.
(3) New starting compound: GDP => dGDP. dGDP + Thioredoxin disulfide + H2O <=> GDP + Thioredoxin (R02019, EC 1.17.4.1). Catalysed by ribonucleoside-diphosphate reductase alpha chain: RHAB15C_0000412; ribonucleoside-diphosphate reductase beta chain: RHAB15C_0000411.
(4) dGDP => dGTP. ATP + dGDP <=> ADP + dGTP (R01857, EC 2.7.4.6). Catalysed by nucleoside-diphosphate kinase: RHAB15C_0001077.
(5) New starting compound: CDP => dCDP. dCDP + Thioredoxin disulfide + H2O <=> Thioredoxin + CDP (R02024, EC 1.17.4.1). Catalysed by ribonucleoside-diphosphate reductase alpha chain: RHAB15C_0000412; ribonucleoside-diphosphate reductase beta chain: RHAB15C_0000411.
(6) dCDP <=> dCTP. ATP + dCDP <=> ADP + dCTP (R02326, EC 2.7.4.6). Catalysed by nucleoside-diphosphate kinase: RHAB15C_0001077.
(7) New starting compound: UDP => dUDP. dUDP + Thioredoxin disulfide + H2O <=> Thioredoxin + UDP (R02018, EC 1.17.4.1). Catalysed by ribonucleoside-diphosphate reductase alpha chain: RHAB15C_0000412; ribonucleoside-diphosphate reductase beta chain: RHAB15C_0000411.
(8) dUDP <=> dUTP. ATP + dUDP <=> ADP + dUTP (R02331, EC 2.7.4.6). Catalysed by nucleoside-diphosphate kinase: RHAB15C_0001077.

## Reaction sequence 3 (genes listed for only part of it)
(1) UDP => dUDP. Reaction R02018 (RHAB15C_0000412, RHAB15C_0000411), as in step 7 of reaction sequence 2.
(2) dUDP <=> dUTP. Reaction R02331 (RHAB15C_0001077), as in step 8 of reaction sequence 2.
(3) dUTP => dUMP. dUTP + H2O <=> dUMP + Diphosphate (R02100, EC 3.6.1.23). Catalysed by dUTP diphosphatase: RHAB15C_0000284.
(4) dUMP => dTMP. Reaction R02101 or R06613. No gene is listed for this step.
(5) dTMP => dTDP. ATP + dTMP <=> ADP + dTDP (R02094, EC 2.7.4.9). Catalysed by dTMP kinase: RHAB15C_0000596.
(6) dTDP <=> dTTP. ATP + dTDP <=> ADP + dTTP (R02093, EC 2.7.4.6). Catalysed by nucleoside-diphosphate kinase: RHAB15C_0001077.

## Further reactions
  L-Glutamine => Carbamoyl phosphate. 2 ATP + L-Glutamine + HCO3- + H2O <=> 2 ADP + Orthophosphate + L-Glutamate + Carbamoyl phosphate (R00575, EC 6.3.5.5). Catalysed by carbamoyl-phosphate synthase large subunit: RHAB15C_0001181; carbamoyl-phosphate synthase small subunit: RHAB15C_0001180.
  Carbamoyl phosphate => N-Carbamoyl-L-aspartate. Carbamoyl phosphate + L-Aspartate <=> Orthophosphate + N-Carbamoyl-L-aspartate (R01397, EC 2.1.3.2). Catalysed by aspartate carbamoyltransferase catalytic subunit: RHAB15C_0001183.
  N-Carbamoyl-L-aspartate <=> (S)-Dihydroorotate. (S)-Dihydroorotate + H2O <=> N-Carbamoyl-L-aspartate (R01993, EC 3.5.2.3). Catalysed by dihydroorotase: RHAB15C_0001184.
  Orotate + 5-Phospho-alpha-D-ribose 1-diphosphate <=> Orotidine 5'-phosphate. Orotidine 5'-phosphate + Diphosphate <=> Orotate + 5-Phospho-alpha-D-ribose 1-diphosphate (R01870, EC 2.4.2.10). Catalysed by orotate phosphoribosyltransferase: RHAB15C_0001186.
  Orotidine 5'-phosphate => UMP. Orotidine 5'-phosphate <=> UMP + CO2 (R00965, EC 4.1.1.23). Catalysed by orotidine-5'-phosphate decarboxylase: RHAB15C_0001187.
  UMP => Uridine. UMP + H2O <=> Uridine + Orthophosphate (R00963, EC 3.1.3.5). Catalysed by 5'/3'-nucleotidase: RHAB15C_0000918.
  dUMP => dUDP. ATP + dUMP <=> ADP + dUDP (R02098, EC 2.7.4.9). Catalysed by dTMP kinase: RHAB15C_0000596.
  dUMP => Deoxyuridine. dUMP + H2O <=> Deoxyuridine + Orthophosphate (R02102, EC 3.1.3.5). Catalysed by 5'/3'-nucleotidase: RHAB15C_0000918.
  Deoxyuridine => dUMP. ATP + Deoxyuridine <=> ADP + dUMP (R02099, EC 2.7.1.21). Catalysed by thymidine kinase: RHAB15C_0000526.
  dTMP => Thymidine. dTMP + H2O <=> Thymidine + Orthophosphate (R01569, EC 3.1.3.5). Catalysed by 5'/3'-nucleotidase: RHAB15C_0000918.
  Thymidine => dTMP. ATP + Thymidine <=> ADP + dTMP (R01567, EC 2.7.1.21). Catalysed by thymidine kinase: RHAB15C_0000526.
  dTTP => dTMP. dTTP + H2O <=> dTMP + Diphosphate (R11323, EC 3.6.1.9). Catalysed by nucleoside triphosphate diphosphatase: RHAB15C_0000777.
  UTP => UMP. UTP + H2O <=> UMP + Diphosphate (R00662, EC 3.6.1.9). Catalysed by nucleoside triphosphate diphosphatase: RHAB15C_0000777.
  CTP => CMP. CTP + H2O <=> CMP + Diphosphate (R00515, EC 3.6.1.9). Catalysed by nucleoside triphosphate diphosphatase: RHAB15C_0000777.
  CMP => Cytidine. CMP + H2O <=> Cytidine + Orthophosphate (R00511, EC 3.1.3.5). Catalysed by 5'/3'-nucleotidase: RHAB15C_0000918.
  CMP <=> CDP. ATP + CMP <=> ADP + CDP (R00512, EC 2.7.4.25). Catalysed by CMP/dCMP kinase: RHAB15C_0000149.
  dCMP => Deoxycytidine. dCMP + H2O <=> Deoxycytidine + Orthophosphate (R01664, EC 3.1.3.5). Catalysed by 5'/3'-nucleotidase: RHAB15C_0000918.
  dCMP <=> dCDP. ATP + dCMP <=> ADP + dCDP (R01665, EC 2.7.4.25). Catalysed by CMP/dCMP kinase: RHAB15C_0000149.
  2'-Deoxy-5-hydroxymethylcytidine-5'-diphosphate => 2'-Deoxy-5-hydroxymethylcytidine-5'-triphosphate. 2'-Deoxy-5-hydroxymethylcytidine-5'-diphosphate + ATP <=> 2'-Deoxy-5-hydroxymethylcytidine-5'-triphosphate + ADP (R00139, EC 2.7.4.6). Catalysed by nucleoside-diphosphate kinase: RHAB15C_0001077.
  dCTP => dUTP. dCTP + H2O <=> dUTP + Ammonia (R02325, EC 3.5.4.13). Catalysed by dCTP deaminase: RHAB15C_0000772.
  3'-UMP => Uridine. 3'-UMP + H2O <=> Uridine + Orthophosphate (R01877, EC 3.1.3.6). Catalysed by 5'/3'-nucleotidase: RHAB15C_0000918.
  3'-CMP => Cytidine. 3'-CMP + H2O <=> Cytidine + Orthophosphate (R02370, EC 3.1.3.6). Catalysed by 5'/3'-nucleotidase: RHAB15C_0000918.

## Compounds on the reference map, across all species
UDP; DNA; RNA; CMP; CTP; L-Glutamine; UTP; Urea; beta-Alanine; UMP; Uracil; CDP; 5-Phospho-alpha-D-ribose 1-diphosphate; Carbamoyl phosphate; Thymine; Thymidine; 3-Oxopropanoate; dCMP; Orotate; Uridine; (S)-Dihydroorotate; dTDP; dTMP; dUMP; Cytosine; Malonate; 5,6-Dihydrouracil; N-Carbamoyl-L-aspartate; dCTP; dTTP; dUTP; Cytidine; Deoxyuridine; 2-Deoxy-D-ribose 1-phosphate; dCDP; Barbiturate; Deoxycytidine; 3',5'-Cyclic CMP; 3-Hydroxypropanoate; Orotidine 5'-phosphate; Pseudouridine 5'-phosphate; (R)-3-Amino-2-methylpropanoate; dUDP; 3'-UMP; Carbamate; Pseudouridine; Methylmalonate; 2',3'-Cyclic CMP; 2',3'-Cyclic UMP; 5-Methylcytosine; 3-Ureidopropionate; 5-Hydroxymethyldeoxycytidylate; 5-Methylbarbiturate; 3'-CMP; P1,P4-Bis(5'-uridyl) tetraphosphate; 2'-Deoxy-5-hydroxymethylcytidine-5'-diphosphate; 2'-Deoxy-5-hydroxymethylcytidine-5'-triphosphate; 3-Oxo-3-ureidopropanoate; (Z)-3-Ureidoacrylate peracid; (Z)-3-Peroxyaminoacrylate; Aminoacrylate; Ureidoacrylate; 3-Oxo-3-ureidoisobutyrate; (R)-5,6-Dihydrothymine; (R)-3-Ureidoisobutyrate; 3',5'-Cyclic UMP

Name of this pathway: Pyrimidine metabolism - Candidatus Rhabdochlamydia porcellionis
KEGG pathway rpor00240
Class: Metabolism > Nucleotide metabolism

## Modules complete in this genome
  Pyrimidine ribonucleotide biosynthesis, UMP => UDP/UTP,CDP/CTP (M00052)
  Deoxyribonucleotide biosynthesis, ADP/GDP/CDP/UDP => dATP/dGTP/dCTP/dUTP (M00053)

## Related pathways
  Pentose phosphate pathway; Arginine biosynthesis; Alanine, aspartate and glutamate metabolism; Valine, leucine and isoleucine degradation
